Escherichia coli Nissle 1917: enzymatic reactions outside pathways, EC 3.5

Source: ECOL316435-WGSCyc

Reactions:
- N-acetyl-L-citrulline + H2O <=> L-citrulline + acetate (EC 3.5.1.16; RXN-7933)
   enzyme: Acetylornithine deacetylase, encoded by GNBM-4095
- a [protein] N-terminal-formyl-L-methionine + H2O <=> an N-terminal L-methionyl-[protein] + H+ + formate (EC 3.5.1.88; 3.5.1.88-RXN)
   enzyme: Peptide deformylase, encoded by GNBM-4362
- a monocarboxylic acid amide + H2O <=> H+ + a monocarboxylate + ammonia (EC 3.5.1.4; AMIDASE-RXN)
   enzyme: Putative amidase, encoded by GNBM-1122
   enzyme: Amidase, encoded by GNBM-3628
   enzyme: Uncharacterized GST-like protein yghU associated with glutathionylspermidine synthetase/amidase, encoded by GNBM-1184
- H2O + a β-lactam <=> a substituted β-amino acid (EC 3.5.2.6; BETA-LACTAMASE-RXN)
   enzyme: Beta-lactamase, encoded by GNBM-1118, GNBM-2725
- a monoamide of a dicarboxylate + H2O <=> ammonia + a dicarboxylate (EC 3.5.1.3; OMEGA-AMIDASE-RXN)
   enzyme: Omega amidase (Nit2 homolog), encoded by GNBM-3456
- glutathionylspermidine + H2O <=> glutathione + spermidine (EC 3.5.1.78; GSPAMID-RXN)
   enzyme: Glutathionylspermidine synthase, encoded by GNBM-1183
- 5-fluorocytosine + H2O <=> 5-fluorouracil + ammonia (EC 3.5.4.1; RXN-14129)
   enzyme: Cytosine deaminase, encoded by GNBM-3526, GNBM-3539
- a peptidoglycan + H2O <=> N-acetyl-D-muramate + a peptide (EC 3.5.1.28; 3.5.1.28-RXN)
   enzyme: N-acetylmuramoyl-L-alanine amidase, encoded by GNBM-2907, GNBM-422, GNBM-2742, GNBM-1948, GNBM-3752
- 4-guanidinobutyramide + H2O <=> H+ + ammonia + 4-guanidinobutyrate (EC 3.5.1.4; GUANIDINOBUTANAMIDE-NH3-RXN)
   enzyme: Amidase, encoded by GNBM-3628
   enzyme: Uncharacterized GST-like protein yghU associated with glutathionylspermidine synthetase/amidase, encoded by GNBM-1184
   enzyme: Putative amidase, encoded by GNBM-1122
- 5,10-methenyl-tetrahydropteroyl-[γ-Glu](n) + H2O <=> an N10-formyl-tetrahydrofolate + H+ (EC 3.5.4.9; RXN-6282)
   enzyme: Methylenetetrahydrofolate dehydrogenase (NADP+), encoded by GNBM-1645
- CTP + H2O <=> UTP + ammonia (EC 3.5.4.13; RXN-14118)
   enzyme: Deoxycytidine triphosphate deaminase, encoded by GNBM-37
- 5-methylcytosine + H2O + H+ <=> thymine + ammonium (EC 3.5.4.1; RXN-14197)
   enzyme: Cytosine deaminase, encoded by GNBM-3526, GNBM-3539
